MapMan bin: Photosynthesis > photophosphorylation > chlororespiration > NADH dehydrogenase-like (NDH) complex > assembly and maintenance > Cpn60 chaperonin heterodimer
Species: Petunia axillaris
Database: MapMan bin assignment (PLAZA 5.0)
Identifier: 1.1.8.1.6.2
Parent bin: Photosynthesis > photophosphorylation > chlororespiration > NADH dehydrogenase-like (NDH) complex > assembly and maintenance
Child terms with annotated genes: Photosynthesis > photophosphorylation > chlororespiration > NADH dehydrogenase-like (NDH) complex > assembly and maintenance > Cpn60 chaperonin heterodimer > subunit alpha (2); Photosynthesis > photophosphorylation > chlororespiration > NADH dehydrogenase-like (NDH) complex > assembly and maintenance > Cpn60 chaperonin heterodimer > subunit beta (3)

Photosynthesis > photophosphorylation > chlororespiration > NADH dehydrogenase-like (NDH) complex > assembly and maintenance > Cpn60 chaperonin heterodimer > subunit alpha (2):
Peaxi162Scf00115g01117, Peaxi162Scf00029g00173

Photosynthesis > photophosphorylation > chlororespiration > NADH dehydrogenase-like (NDH) complex > assembly and maintenance > Cpn60 chaperonin heterodimer > subunit beta (3):
Peaxi162Scf00038g00838, Peaxi162Scf00188g00627, Peaxi162Scf00200g00419
